GDP-mannose metabolism

Organism: Oryza minuta
Source: Plant Reactome R-OMI-1119628

Inferred computationally, by protein orthology, from the curated rice pathway; names of forms and residue numbers follow that pathway's proteins.

Part of: Carbohydrate metabolism

Steps in order:

(1) Mannokinase
Inputs: Man + ATP
Outputs: Man6P + ADP
Compartment: cytosol
Catalyst: MiLcomp141363_c1_seq1, mannokinase activity (EC 2.7.1.7)
Where:
  Man = D-mannopyranose
  Man6P = D-mannopyranose 6-phosphate(2-)
Next: step 3, step 2
Leads on, in another pathway, to: mannose-6-phosphate->fructose-6-phosphate (in Mannose degradation)

(2) Conversion of F6P to M6P
Inputs: Fru(6)P
Outputs: Man6P
Compartment: cytosol
Catalyst: Homologues of mannose-6-phosphate isomerase, mannose-6-phosphate isomerase activity (EC 5.3.1.8)
Where:
  Fru(6)P = beta-D-fructofuranose 6-phosphate(2-)
  Homologues of mannose-6-phosphate isomerase = any of MiLcomp134829_c0_seq2, MiLcomp134829_c0_seq1
Follows, from another pathway: Conversion of G6P to F6P (in Ascorbate biosynthesis)
Next: step 3

(3) Conversion of M6P to M1P
Inputs: Man6P
Outputs: alpha-D-mannose 1-phosphate
Compartment: cytosol
Catalyst: MiLcomp66699_c0_seq1, phosphomannomutase activity (EC 5.4.2.8)
Leads on, in another pathway, to: Conversion of M1P to GDP-mannose (in Ascorbate biosynthesis)

Genes (4): MiLcomp134829_c0_seq1, MiLcomp134829_c0_seq2, MiLcomp141363_c1_seq1, MiLcomp66699_c0_seq1